# Cell wall organisation > lignin > monolignol biosynthesis > Cyt-P450 hydroxylase scaffold protein (MSBP)

Organism: Triticum turgidum
Source: MapMan bin assignment (PLAZA 5.0)

Genes assigned to this bin (10):
TRITD1Av1G111450, TRITD1Av1G111660, TRITD1Bv1G112620, TRITD1Bv1G112660, TRITD4Av1G017410, TRITD4Av1G064510, TRITD4Bv1G111060, TRITD6Av1G209330, TRITD6Bv1G138380, TRITD6Bv1G205870

Identifier: 21.6.1.9
Parent bin: Cell wall organisation > lignin > monolignol biosynthesis
